# O-Antigen nucleotide sugar biosynthesis - Methylobacterium nodulans
KEGG pathway mno00541
Organism: Methylobacterium nodulans (Prokaryotes > Bacteria > Alphaproteobacteria > Methylobacterium)
Derived from the reference map by orthology, which does not show that the pathway is active here.
Class: Metabolism > Glycan biosynthesis and metabolism

dTDP-L-Rha biosynthesis, Glc-1P => dTDP-L-Rha (module M00793, complete in this genome):
1) D-Glucose 1-phosphate => dTDP-glucose. dTTP + D-Glucose 1-phosphate <=> Diphosphate + dTDP-glucose (R02328, EC 2.7.7.24). Catalysed by glucose-1-phosphate thymidylyltransferase: Mnod_5509.
2) dTDP-glucose => dTDP-4-oxo-6-deoxy-D-glucose. dTDP-glucose <=> dTDP-4-oxo-6-deoxy-D-glucose + H2O (R06513, EC 4.2.1.46). Catalysed by dTDP-glucose 4,6-dehydratase: Mnod_4335, Mnod_5507.
3) dTDP-4-oxo-6-deoxy-D-glucose <=> dTDP-4-dehydro-beta-L-rhamnose (R06514, EC 5.1.3.13). Catalysed by dTDP-4-dehydrorhamnose 3,5-epimerase: Mnod_4334, Mnod_5506.
4) dTDP-4-dehydro-beta-L-rhamnose => dTDP-L-rhamnose. dTDP-L-rhamnose + NADP+ <=> dTDP-4-dehydro-beta-L-rhamnose + NADPH + H+ (R02777, EC 1.1.1.133). Catalysed by dTDP-4-dehydrorhamnose reductase: Mnod_5508, Mnod_4311.

GDP-D-Rha4N biosynthesis, Fru-6P => GDP-D-Rha4N (module M01006, complete in this genome):
1) D-Fructose 6-phosphate => D-Mannose 6-phosphate. D-Mannose 6-phosphate <=> D-Fructose 6-phosphate (R00772, EC 5.3.1.8). Catalysed by mannose-1-phosphate guanylyltransferase / mannose-6-phosphate isomerase: Mnod_6330, Mnod_0875, Mnod_1185.
2) D-Mannose 6-phosphate <=> D-Mannose 1-phosphate (R01818, EC 5.4.2.8). Catalysed by phosphomannomutase / phosphoglucomutase: Mnod_1184.
3) D-Mannose 1-phosphate <=> GDP-mannose. GTP + D-Mannose 1-phosphate <=> Diphosphate + GDP-mannose (R00885, EC 2.7.7.13). Catalysed by mannose-1-phosphate guanylyltransferase / mannose-6-phosphate isomerase: Mnod_6330, Mnod_0875, Mnod_1185.
4) GDP-mannose => GDP-4-dehydro-6-deoxy-D-mannose. GDP-mannose <=> GDP-4-dehydro-6-deoxy-D-mannose + H2O (R00888, EC 4.2.1.47). Catalysed by GDPmannose 4,6-dehydratase: Mnod_3187, Mnod_6329.
5) GDP-4-dehydro-6-deoxy-D-mannose => GDP-4-amino-4,6-dideoxy-alpha-D-mannose. GDP-4-amino-4,6-dideoxy-alpha-D-mannose + 2-Oxoglutarate <=> GDP-4-dehydro-6-deoxy-D-mannose + L-Glutamate (R10460, EC 2.6.1.102). Catalysed by perosamine synthetase: Mnod_0874, Mnod_3171.

CDP-Tyv biosynthesis, Glc-1P => CDP-Par => CDP-Tyv (module M01029, partly present):
1) D-Glucose 1-phosphate <=> CDP-glucose. CTP + D-Glucose 1-phosphate <=> Diphosphate + CDP-glucose (R00956, EC 2.7.7.33). Catalysed by glucose-1-phosphate cytidylyltransferase: Mnod_3175.
2) CDP-glucose => CDP-4-dehydro-6-deoxy-D-glucose. CDP-glucose <=> CDP-4-dehydro-6-deoxy-D-glucose + H2O (R02426, EC 4.2.1.45). Catalysed by CDP-glucose 4,6-dehydratase: Mnod_3176.
3) CDP-4-dehydro-6-deoxy-D-glucose => CDP-4-dehydro-3,6-dideoxy-D-glucose. Reaction R03391 or R03392. No gene is listed for this step.
4) CDP-4-dehydro-3,6-dideoxy-D-glucose => CDP-3,6-dideoxy-D-glucose. Reaction R04265. No gene is listed for this step.
5) CDP-3,6-dideoxy-D-glucose <=> CDP-3,6-dideoxy-D-mannose (R04266, EC 5.1.3.10). Catalysed by CDP-paratose 2-epimerase: Mnod_0433.

UDP-L-FucNAc biosynthesis, UDP-GlcNAc => UDP-L-FucNAc (module M00923, partly present):
1) UDP-N-acetyl-alpha-D-glucosamine => UDP-2-acetamido-2,6-dideoxy-beta-L-arabino-hexos-4-ulose. UDP-N-acetyl-alpha-D-glucosamine <=> UDP-2-acetamido-2,6-dideoxy-beta-L-arabino-hexos-4-ulose + H2O (R09697, EC 4.2.1.115). Catalysed by UDP-N-acetylglucosamine 4,6-dehydratase: Mnod_4310.
2) UDP-2-acetamido-2,6-dideoxy-beta-L-arabino-hexos-4-ulose => UDP-2-acetamido-2,6-dideoxy-beta-L-lyxo-4-hexulose. Reaction R12553. No gene is listed for this step.
3) UDP-2-acetamido-2,6-dideoxy-beta-L-lyxo-4-hexulose => UDP-2-acetamido-2,6-dideoxy-beta-L-talose. Reaction R12552. No gene is listed for this step.
4) UDP-2-acetamido-2,6-dideoxy-beta-L-talose <=> UDP-N-acetyl-beta-L-fucosamine (R10676, EC 5.1.3.28). Catalysed by UDP-N-acetyl-L-fucosamine synthase: Mnod_4309.

Further reactions:
UDP-glucose => UDP-glucuronate. UDP-glucose + H2O + 2 NAD+ <=> UDP-glucuronate + 2 NADH + 2 H+ (R00286, EC 1.1.1.22). Catalysed by UDPglucose 6-dehydrogenase: Mnod_1947, Mnod_0775.
UDP-N-acetyl-alpha-D-glucosamine => UDP-N-acetyl-2-amino-2-deoxy-D-glucuronate. UDP-N-acetyl-alpha-D-glucosamine + 2 NAD+ + H2O <=> UDP-N-acetyl-2-amino-2-deoxy-D-glucuronate + 2 NADH + 2 H+ (R00421, EC 1.1.1.136). Catalysed by UDP-N-acetyl-D-glucosamine dehydrogenase: Mnod_6764.
GDP-4-dehydro-6-deoxy-D-mannose => GDP-L-fucose. GDP-L-fucose + NADP+ <=> GDP-4-dehydro-6-deoxy-D-mannose + NADPH + H+ (R05692, EC 1.1.1.271). Catalysed by GDP-L-fucose synthase: Mnod_6328.
UDP-N-acetyl-alpha-D-glucosamine <=> UDP-N-acetyl-D-mannosamine (R00420, EC 5.1.3.14). Catalysed by UDP-N-acetylglucosamine 2-epimerase (non-hydrolysing): Mnod_4309, Mnod_2549.
D-Glucose 1-phosphate <=> UDP-glucose. UTP + D-Glucose 1-phosphate <=> Diphosphate + UDP-glucose (R00289, EC 2.7.7.9). Catalysed by UTP--glucose-1-phosphate uridylyltransferase: Mnod_1176.
N-Acetyl-alpha-D-glucosamine 1-phosphate => UDP-N-acetyl-alpha-D-glucosamine. UTP + N-Acetyl-alpha-D-glucosamine 1-phosphate <=> Diphosphate + UDP-N-acetyl-alpha-D-glucosamine (R00416, EC 2.7.7.23). Catalysed by bifunctional UDP-N-acetylglucosamine pyrophosphorylase / glucosamine-1-phosphate N-acetyltransferase: Mnod_1825.

Other genes on the map:
Mnod_1175: UDP-glucose 4-epimerase [K01784; EC 5.1.3.2]
Mnod_5600: NAD-dependent epimerase/dehydratase [K01784; EC 5.1.3.2]
Mnod_8560: NAD-dependent epimerase/dehydratase [K01784; EC 5.1.3.2]
Mnod_4525: NAD-dependent epimerase/dehydratase [K08679; EC 5.1.3.6]
Mnod_7928: NAD-dependent epimerase/dehydratase [K08679; EC 5.1.3.6]

Modules complete in this genome:
dTDP-L-Rha biosynthesis, Glc-1P => dTDP-L-Rha (M00793)
GDP-L-Fuc biosynthesis, GDP-Man => GDP-L-Fuc (M01016)
GDP-D-Rha4N biosynthesis, Fru-6P => GDP-D-Rha4N (M01006)
